Organism: Noviherbaspirillum humi. Proteins placed by automatic annotation (unreviewed entries).

Member: anhydro-N-acetylmuramic acid kinase (EC 2.7.1.170). Genes: anmK (SAMN06265795_12032, A0A239L7I9)
  1,6-anhydro-N-acetyl-beta-muramate + ATP + H2O = N-acetyl-D-muramate 6-phosphate + ADP + H(+) [RHEA:24952]
Member: UDP-N-acetylmuramate L-alanyl-gamma-D-glutamyl-meso-2,6-diaminoheptanedioate ligase (EC 6.3.2.45). Genes: mpl (SAMN06265795_101619, A0A239CSL8)
  UDP-N-acetyl-alpha-D-muramate + L-alanyl-gamma-D-glutamyl-meso-2,6-diaminopimelate + ATP = UDP-N-acetyl-alpha-D-muramoyl-L-alanyl-gamma-D-glutamyl-meso-2,6-diaminopimelate + ADP + phosphate + H(+) [RHEA:29563]
Other members. Genes: nagZ (SAMN06265795_10649, A0A239H1M8)

Pathway: peptidoglycan recycling (cell wall biogenesis) in Noviherbaspirillum humi.
